A KEGG organism pathway
Organism: Microbulbifer variabilis (Prokaryotes > Bacteria > other Gammaproteobacteria > Microbulbifer)
The steps and any description are KEGG's general ones. This genome's genes are matched to them by orthology.
Only part of this genome's gene assignments is listed here.

Reactions:
* Chorismate => Anthranilate. Chorismate + L-Glutamine <=> Anthranilate + Pyruvate + L-Glutamate (R00986, EC 4.1.3.27). Catalysed by anthranilate synthase component I: trpE (MJO52_02190); anthranilate synthase component II: MJO52_02200.

The pathway described above: Phenazine biosynthesis - Microbulbifer variabilis
KEGG pathway mvb00405
Class: Metabolism > Biosynthesis of other secondary metabolites
